# Folate transport and metabolism - Halosimplex rubrum
KEGG pathway hrr04981
Organism: Halosimplex rubrum (Prokaryotes > Archaea > Methanobacteriota > Halosimplex)
Derived from the reference map by orthology, which does not show that the pathway is active here.
Class: Organismal Systems > Digestive system

Genes
* HZS55_11640: 5-formyltetrahydrofolate cyclo-ligase [K01934; EC 6.3.3.2]
* HZS55_03225: dihydrofolate reductase [K00287; EC 1.5.1.3]
* HZS55_03500: dihydrofolate reductase [K00287; EC 1.5.1.3]
* HZS55_18325: serine hydroxymethyltransferase [K00600; EC 2.1.2.1]
* thyA (HZS55_03220): thymidylate synthase [K00560; EC 2.1.1.45]
